O-Antigen nucleotide sugar biosynthesis - Methylocystis heyeri
KEGG pathway mhey00541
Organism: Methylocystis heyeri (Prokaryotes > Bacteria > Alphaproteobacteria > Methylocystis)
Genes are placed on KEGG's reference pathway by orthology. The organism may not use every step.
Only part of this genome's gene assignments is listed here.
Class: Metabolism > Glycan biosynthesis and metabolism

## dTDP-L-Rha biosynthesis, Glc-1P => dTDP-L-Rha (module M00793, complete in this genome)
1) D-Glucose 1-phosphate => dTDP-glucose. dTTP + D-Glucose 1-phosphate <=> Diphosphate + dTDP-glucose (R02328, EC 2.7.7.24). Catalysed by glucose-1-phosphate thymidylyltransferase: rfbA (H2LOC_017430).
2) dTDP-glucose => dTDP-4-oxo-6-deoxy-D-glucose. dTDP-glucose <=> dTDP-4-oxo-6-deoxy-D-glucose + H2O (R06513, EC 4.2.1.46). Catalysed by dTDP-glucose 4,6-dehydratase: rfbB (H2LOC_017415).
3) dTDP-4-oxo-6-deoxy-D-glucose <=> dTDP-4-dehydro-beta-L-rhamnose (R06514, EC 5.1.3.13). Catalysed by dTDP-4-dehydrorhamnose 3,5-epimerase: rfbC (H2LOC_017420).
4) dTDP-4-dehydro-beta-L-rhamnose => dTDP-L-rhamnose. dTDP-L-rhamnose + NADP+ <=> dTDP-4-dehydro-beta-L-rhamnose + NADPH + H+ (R02777, EC 1.1.1.133). Catalysed by dTDP-4-dehydrorhamnose reductase: rfbD (H2LOC_017425).

## GDP-D-Rha4N biosynthesis, Fru-6P => GDP-D-Rha4N (module M01006, complete in this genome)
1) D-Fructose 6-phosphate => D-Mannose 6-phosphate. D-Mannose 6-phosphate <=> D-Fructose 6-phosphate (R00772, EC 5.3.1.8). Catalysed by mannose-1-phosphate guanylyltransferase / mannose-6-phosphate isomerase: H2LOC_019530.
2) D-Mannose 6-phosphate <=> D-Mannose 1-phosphate (R01818, EC 5.4.2.8). Catalysed by phosphomannomutase / phosphoglucomutase: H2LOC_016880.
3) D-Mannose 1-phosphate <=> GDP-mannose. GTP + D-Mannose 1-phosphate <=> Diphosphate + GDP-mannose (R00885, EC 2.7.7.13). Catalysed by mannose-1-phosphate guanylyltransferase / mannose-6-phosphate isomerase: H2LOC_019530.
4) GDP-mannose => GDP-4-dehydro-6-deoxy-D-mannose. GDP-mannose <=> GDP-4-dehydro-6-deoxy-D-mannose + H2O (R00888, EC 4.2.1.47). Catalysed by GDPmannose 4,6-dehydratase: gmd (H2LOC_013090), gmd (H2LOC_014775).
5) GDP-4-dehydro-6-deoxy-D-mannose => GDP-4-amino-4,6-dideoxy-alpha-D-mannose. GDP-4-amino-4,6-dideoxy-alpha-D-mannose + 2-Oxoglutarate <=> GDP-4-dehydro-6-deoxy-D-mannose + L-Glutamate (R10460, EC 2.6.1.102). Catalysed by perosamine synthetase: H2LOC_005800, H2LOC_019955.

## GDP-D-Rha biosynthesis, GDP-Man => GDP-D-Rha (module M01018, complete in this genome)
1) GDP-mannose => GDP-4-dehydro-6-deoxy-D-mannose. Reaction R00888 (gmd), as in step 4 of module M01006.
2) GDP-4-dehydro-6-deoxy-D-mannose => GDP-6-deoxy-D-mannose. GDP-6-deoxy-D-mannose + NAD+ <=> GDP-4-dehydro-6-deoxy-D-mannose + NADH + H+ (R03397, EC 1.1.1.281). Catalysed by GDP-4-dehydro-6-deoxy-D-mannose reductase: H2LOC_014770. Alternatively: GDP-6-deoxy-D-mannose + NADP+ <=> GDP-4-dehydro-6-deoxy-D-mannose + NADPH + H+ (R03399, EC 1.1.1.281). Catalysed by GDP-4-dehydro-6-deoxy-D-mannose reductase: H2LOC_014770.

## CDP-Abe biosynthesis, Glc-1P => CDP-Abe (module M01030, partly present)
1) D-Glucose 1-phosphate <=> CDP-glucose. CTP + D-Glucose 1-phosphate <=> Diphosphate + CDP-glucose (R00956, EC 2.7.7.33). Catalysed by glucose-1-phosphate cytidylyltransferase: rfbF (H2LOC_019515).
2) CDP-glucose => CDP-4-dehydro-6-deoxy-D-glucose. CDP-glucose <=> CDP-4-dehydro-6-deoxy-D-glucose + H2O (R02426, EC 4.2.1.45). Catalysed by CDP-glucose 4,6-dehydratase: rfbG (H2LOC_019510).
3) CDP-4-dehydro-6-deoxy-D-glucose => CDP-4-dehydro-3,6-dideoxy-D-glucose. CDP-4-dehydro-3,6-dideoxy-D-glucose + NAD+ + H2O <=> CDP-4-dehydro-6-deoxy-D-glucose + NADH + H+ (R03391, EC 1.17.1.1). Catalysed by CDP-4-dehydro-6-deoxyglucose reductase, E1: rfbH (H2LOC_020055). Alternatively: CDP-4-dehydro-3,6-dideoxy-D-glucose + NADP+ + H2O <=> CDP-4-dehydro-6-deoxy-D-glucose + NADPH + H+ (R03392, EC 1.17.1.1). Catalysed by CDP-4-dehydro-6-deoxyglucose reductase, E1: rfbH.
4) CDP-4-dehydro-3,6-dideoxy-D-glucose => CDP-abequose. Reaction R08711.

## CMP-Leg5Ac7Ac biosynthesis, UDP-BacNAc4NAc => CMP-Leg5Ac7Ac (module M01011, partly present)
1) UDP-N,N'-diacetylbacillosamine => 2,4-Diacetamido-2,4,6-trideoxy-D-mannopyranose. Reaction R10187.
2) 2,4-Diacetamido-2,4,6-trideoxy-D-mannopyranose => N,N'-Diacetyllegionaminate. 2,4-Diacetamido-2,4,6-trideoxy-D-mannopyranose + Phosphoenolpyruvate + H2O <=> N,N'-Diacetyllegionaminate + Orthophosphate (R10304, EC 2.5.1.101). Catalysed by N,N'-diacetyllegionaminate synthase: H2LOC_005785.
3) N,N'-Diacetyllegionaminate => CMP-N,N'-diacetyllegionaminate. CTP + N,N'-Diacetyllegionaminate <=> CMP-N,N'-diacetyllegionaminate + Diphosphate (R10182, EC 2.7.7.82). Catalysed by CMP-N,N'-diacetyllegionaminic acid synthase: H2LOC_005775.

## Further reactions
UDP-glucose => UDP-glucuronate. UDP-glucose + H2O + 2 NAD+ <=> UDP-glucuronate + 2 NADH + 2 H+ (R00286, EC 1.1.1.22). Catalysed by UDPglucose 6-dehydrogenase: H2LOC_019410.
UDP-N-acetyl-alpha-D-glucosamine => UDP-N-acetyl-2-amino-2-deoxy-D-glucuronate. UDP-N-acetyl-alpha-D-glucosamine + 2 NAD+ + H2O <=> UDP-N-acetyl-2-amino-2-deoxy-D-glucuronate + 2 NADH + 2 H+ (R00421, EC 1.1.1.136). Catalysed by UDP-N-acetyl-D-glucosamine dehydrogenase: H2LOC_016390.
3-Deoxy-D-manno-octulosonate => CMP-3-deoxy-D-manno-octulosonate. CTP + 3-Deoxy-D-manno-octulosonate <=> Diphosphate + CMP-3-deoxy-D-manno-octulosonate (R03351, EC 2.7.7.38). Catalysed by 3-deoxy-manno-octulosonate cytidylyltransferase (CMP-KDO synthetase): H2LOC_018865.
GDP-4-dehydro-6-deoxy-D-mannose => GDP-L-fucose. GDP-L-fucose + NADP+ <=> GDP-4-dehydro-6-deoxy-D-mannose + NADPH + H+ (R05692, EC 1.1.1.271). Catalysed by GDP-L-fucose synthase: H2LOC_013095.
UDP-N-acetyl-alpha-D-glucosamine <=> UDP-N-acetyl-D-mannosamine (R00420, EC 5.1.3.14). Catalysed by UDP-N-acetylglucosamine 2-epimerase (non-hydrolysing): neuC (H2LOC_005780).
D-Glucose 1-phosphate <=> UDP-glucose. UTP + D-Glucose 1-phosphate <=> Diphosphate + UDP-glucose (R00289, EC 2.7.7.9). Catalysed by UTP--glucose-1-phosphate uridylyltransferase: galU (H2LOC_017295).
N-Acetyl-alpha-D-glucosamine 1-phosphate => UDP-N-acetyl-alpha-D-glucosamine. UTP + N-Acetyl-alpha-D-glucosamine 1-phosphate <=> Diphosphate + UDP-N-acetyl-alpha-D-glucosamine (R00416, EC 2.7.7.23). Catalysed by bifunctional UDP-N-acetylglucosamine pyrophosphorylase / glucosamine-1-phosphate N-acetyltransferase: glmU (H2LOC_012820).

## Modules complete in this genome
dTDP-L-Rha biosynthesis, Glc-1P => dTDP-L-Rha (M00793)
GDP-L-Fuc biosynthesis, GDP-Man => GDP-L-Fuc (M01016)
GDP-D-Rha4N biosynthesis, Fru-6P => GDP-D-Rha4N (M01006)
GDP-D-Rha biosynthesis, GDP-Man => GDP-D-Rha (M01018)
